Spermidine biosynthesis in Natrinema hispanicum

Class: Amine and polyamine biosynthesis. Proteins placed by automatic annotation (unreviewed entries).

Sub-pathway: spermidine from putrescine
Step 1 of 1: spermidine synthase (EC 2.5.1.16). Genes: speE (SAMN04488694_12335, A0A1I0INZ6)
  S-adenosyl 3-(methylsulfanyl)propylamine + putrescine = S-methyl-5'-thioadenosine + spermidine + H(+) [RHEA:12721]
